Transferases: glycosyltransferases (EC 2.4) in the metabolic network rhea_LISMO of Listeria monocytogenes serovar 1/2a (strain ATCC BAA-679 / EGD-e)

- hypoxanthine phosphoribosyltransferase: GMP + diphosphate <=> 5-phospho-alpha-D-ribose 1-diphosphate + guanine [generic compartment 1]. Genes: lmo0219. EC 2.4.2.8
- hypoxanthine phosphoribosyltransferase: IMP + diphosphate <=> 5-phospho-alpha-D-ribose 1-diphosphate + hypoxanthine [generic compartment 1]. Genes: lmo0219. EC 2.4.2.8
- ATP phosphoribosyltransferase: diphosphate + 1-(5-phospho-beta-D-ribosyl)-ATP <=> 5-phospho-alpha-D-ribose 1-diphosphate + ATP [generic compartment 1]. Genes: hisG. EC 2.4.2.17
- purine-nucleoside phosphorylase: alpha-D-ribose 1-phosphate + a purine nucleobase <=> a purine D-ribonucleoside + phosphate [generic compartment 1]. Genes: deoD. EC 2.4.2.1
- tRNA-guanosine(34) preQ1 transglycosylase: guanosine(34) in tRNA + 7-aminomethyl-7-carbaguanine <=> 7-aminomethyl-7-carbaguanosine(34) in tRNA + guanine [generic compartment 1]. Genes: tgt. EC 2.4.2.29
- S-adenosylmethionine:tRNA ribosyltransferase-isomerase: 7-aminomethyl-7-carbaguanosine(34) in tRNA + S-adenosyl-L-methionine <=> epoxyqueuosine(34) in tRNA + adenine + L-methionine [generic compartment 1]. Genes: queA. EC 2.4.99.17
- purine-nucleoside phosphorylase: 2-deoxy-alpha-D-ribose 1-phosphate + a purine nucleobase <=> a purine 2'-deoxy-D-ribonucleoside + phosphate [generic compartment 1]. Genes: deoD. EC 2.4.2.1
- orotate phosphoribosyltransferase: orotidine 5'-phosphate + diphosphate <=> 5-phospho-alpha-D-ribose 1-diphosphate + orotate [generic compartment 1]. Genes: pyrE. EC 2.4.2.10
- xanthine phosphoribosyltransferase: XMP + diphosphate <=> 5-phospho-alpha-D-ribose 1-diphosphate + xanthine [generic compartment 1]. Genes: lmo1885. EC 2.4.2.22
- adenine phosphoribosyltransferase: diphosphate + AMP <=> 5-phospho-alpha-D-ribose 1-diphosphate + adenine [generic compartment 1]. Genes: apt. EC 2.4.2.7
- anthranilate phosphoribosyltransferase: diphosphate + N-(5-phospho-beta-D-ribosyl)anthranilate <=> 5-phospho-alpha-D-ribose 1-diphosphate + anthranilate [generic compartment 1]. Genes: trpD. EC 2.4.2.18
- undecaprenyldiphospho-muramoylpentapeptide beta-N-acetylglucosaminyltransferase: UDP + di-trans,octa-cis-undecaprenyl diphospho-[N-acetyl-alpha-D-glucosaminyl-(1->4)]-N-acetyl-alpha-D-muramoyl-L-alanyl-D-glutamyl-meso-2,6-diaminopimeloyl-D-alanyl-D-alanine + H(+) <=> UDP-N-acetyl-alpha-D-glucosamine + di-trans,octa-cis-undecaprenyl diphospho-N-acetyl-alpha-D-muramoyl-L-alanyl-D-glutamyl-meso-2,6-diaminopimeloyl-D-alanyl-D-alanine [generic compartment 1]. Genes: murG. EC 2.4.1.227
- uracil phosphoribosyltransferase: diphosphate + UMP <=> 5-phospho-alpha-D-ribose 1-diphosphate + uracil [generic compartment 1]. Genes: pyrR or upp. EC 2.4.2.9
